A pathway in Mus musculus.

Interactions (the order is not curated; it follows the arrows of the diagram):
1. Spike vaccine inhibits SARS-CoV-2
2. S2 catalyses S1
3. ACE2 surface receptor blocker inhibits SARS-CoV-2
4. TMPRSS2 inhibitor inhibits SARS-CoV-2
5. ARBs surface receptor blocker inhibits SARS-CoV-2
6. Agt is converted to Angiotensin 1 (catalysed by Ren1; PMID 32125455)
7. Angiotensin 1 is converted to Angiotensin 2 (catalysed by Ace; PMID 32125455)
8. Angiotensin 2 binds Agtr1a (PMID 32125455)
9. Agtr1a is converted to Pro-atrophy; Pro-fibrosis; Pro-Inflammation; Pro-oxidant; Vasoconstriction (PMID 32125455)
10. Pro-atrophy; Pro-fibrosis; Pro-Inflammation; Pro-oxidant; Vasoconstriction is converted to Tissue injury (PMID 32125455)
11. vesicle catalyses Entry for viral replication
12. SARS-CoV-2 leads to SARS-CoV-2
13. SARS-CoV-2 binds Ace2 (PMID 32142651, 32125455)
14. Ace2 leads to Accumulation of angiotensin (dashed line)
15. Ace2 -> Ace2 (transcription/translation) (PMID 32125455, 32142651)
16. Angiotensin 1-7 binds Mas1 (dashed line; PMID 32125455)
17. Mas1 is converted to Anti-atrophy; Anti-fibrosis; Anti-Inflammation; Anti-oxidant; Vasodilation (PMID 32125455)
18. Anti-atrophy; Anti-fibrosis; Anti-Inflammation; Anti-oxidant; Vasodilation is converted to Tissue production (PMID 32125455)
19. Angiotensin 1-9 binds Mas1 (dashed line; PMID 32125455)

Also drawn, without a connecting line: Tmprss2

Genes and proteins (7): Ren1, Mas1, Ace, Agt, Agtr1a, Tmprss2, Ace2

Metabolites: Angiotensin 1-9 (CHEBI:80128), Angiotensin 2 (ChEBI 2719), Angiotensin 1 (ChEBI 2718), Angiotensin 1-7 (CHEBI:55438), ACE2 surface receptor blocker (CHEBI:90710), TMPRSS2 inhibitor (CHEBI:35222), ARBs surface receptor blocker (CHEBI:90710)

This is the pathway: SARS-CoV-2 and ACE2 receptor: molecular mechanisms
Mus musculus pathway, WikiPathways WP4883
This pathway was inferred from Homo sapiens pathway WP4883.gpml (WP4883_r137250) with a 100.0% conversion rate.
Classified as: viral infectious disease; angiotensin signaling pathway; COVID-19; severe acute respiratory syndrome

Literature curation of biological processes involved in the COVID-19 disease after SARS-Cov-2 infection and molecular mechanism and potential therapeutic target

For initial entry of severe acute respiratory syndrome coronavirus 2 (SARS-CoV-2) into cells, the large viral Spike (S) protein needs to be primed by host proteases. For SARS-CoV-2 that is the serine protease TMPRSS2. After binding to its functional receptor, angiotensin-converting enzyme 2 (ACE2), the virus undergoes endocytosis. After endocytosis of the viral complex, surface ACE2 is further down-regulated, resulting in unopposed angiotensin 2 accumulation. Local activation of the angiotensin pathway system may mediate lung injury responses to viral insults. 
ACE denotes angiotensin-converting enzyme and ARB angiotensin-receptor blocker.

Diagram labels: Legend; Inhibitors; SARS-CoV-2 spike protein; SARS-CoV-2; Viral membrane; Inhibition; Downregulation; Host proteases for S protein priming; Activation of angiotensin pathway; Converting enzyme
Literature for components:
- Tmprss2: PMID 32142651, 32125455
References:
- Muthiah Vaduganathan, M.D., M.P.H., Orly Vardeny, Pharm.D., Thomas Michel, M.D., Ph.D., John J.V. McMurray, M.D., Marc A. Pfeffer, M.D., Ph.D., and Scott D. Solomon, M.D. (2020) Renin–Angiotensin–Aldosterone System Inhibitors in Patients with Covid-19 DOI: 10.1056/NEJMsr2005760. PMID 32227760
- Zhang H et al. (2020) Angiotensin-converting enzyme 2 (ACE2) as a SARS-CoV-2 receptor: molecular mechanisms and potential therapeutic target. Intensive Care Med. PMID 32125455
- Hoffmann M et al. (2020) SARS-CoV-2 Cell Entry Depends on ACE2 and TMPRSS2 and Is Blocked by a Clinically Proven Protease Inhibitor. Cell. PMID 32142651